Glycolysis in Candidatus Malacoplasma girerdii

Class: Carbohydrate degradation. Proteins placed by automatic annotation (unreviewed entries).

Sub-pathway: D-glyceraldehyde 3-phosphate and glycerone phosphate from D-glucose
Step 2 of 4: glucose-6-phosphate isomerase (EC 5.3.1.9). Genes: pgi (MGM1_2960, A0A097SSW0)
  alpha-D-glucose 6-phosphate = beta-D-fructose 6-phosphate [RHEA:11816]
Step 3 of 4: 6-phosphofructokinase (EC 2.7.1.11). Genes: pfka (MGM1_1030, A0A097SSD0)
  beta-D-fructose 6-phosphate + ATP = beta-D-fructose 1,6-bisphosphate + ADP + H(+) [RHEA:16109]
Step 4 of 4: fructose-bisphosphate aldolase (EC 4.1.2.13). Genes: MGM1_3810 (A0A097ST37)
  beta-D-fructose 1,6-bisphosphate = D-glyceraldehyde 3-phosphate + dihydroxyacetone phosphate [RHEA:14729]

Sub-pathway: D-glyceraldehyde 3-phosphate from glycerone phosphate
Step 1 of 1: triose-phosphate isomerase (EC 5.3.1.1). Genes: tpiA (MGM1_3100, A0A097SSW7)
  D-glyceraldehyde 3-phosphate = dihydroxyacetone phosphate [RHEA:18585]

Sub-pathway: pyruvate from D-glyceraldehyde 3-phosphate
Step 2 of 5: phosphoglycerate kinase (EC 2.7.2.3). Genes: pgk (MGM1_2530, A0A097SSR8)
  (2R)-3-phosphoglycerate + ATP = (2R)-3-phospho-glyceroyl phosphate + ADP [RHEA:14801]
Step 3 of 5: phosphoglycerate mutase (2,3-diphosphoglycerate-dependent) (EC 5.4.2.11); phosphoglycerate mutase (2,3-diphosphoglycerate-independent) (EC 5.4.2.12). Genes: gpmI (MGM1_3410, A0A097SSZ7)
  (2R)-2-phosphoglycerate = (2R)-3-phosphoglycerate [RHEA:15901]
Step 4 of 5: phosphopyruvate hydratase (EC 4.2.1.11). Genes: eno (MGM1_1020, A0A097SSC9)
  (2R)-2-phosphoglycerate = phosphoenolpyruvate + H2O [RHEA:10164]
Step 5 of 5: pyruvate kinase (EC 2.7.1.40). Genes: pyk (MGM1_1040, A0A097SSD5)
  pyruvate + ATP = phosphoenolpyruvate + ADP + H(+) [RHEA:18157]
